RNA processing > messenger ribonucleoprotein particle (mRNP) > mRNP remodeling
Galdieria sulphuraria, MapMan bin assignment (Mercator4 X4, Ensembl Plants 39)

Identifier: 16.9.2
Parent bin: RNA processing > messenger ribonucleoprotein particle (mRNP)
Child terms with annotated genes: RNA processing > messenger ribonucleoprotein particle (mRNP) > mRNP remodeling > DBP5/LOS4 ATP-dependent helicase (1)

RNA processing > messenger ribonucleoprotein particle (mRNP) > mRNP remodeling > DBP5/LOS4 ATP-dependent helicase (1):
Gasu_34010
